NADH dehydrogenase in Catenulispora acidiphila DSM 44928

Genome GCF_000024025.1 (Actinomycetota); 14 of 15 orthologous groups present.

- NuoB, NADH:ubiquinone oxidoreductase 20 kD subunit (chain B) or related Fe-S oxidoreductase (COG0377; EC 7.1.1.2): CACI_RS38005 (WP_015796239.1, 184 aa), CACI_RS53420 (WP_263053462.1, 254 aa)
  a ubiquinone + NADH + 5 H(+)(in) = a ubiquinol + NAD(+) + 4 H(+)(out)
- NuoD, NADH:ubiquinone oxidoreductase 49 kD subunit (chain D) (COG0649; EC 7.1.1.2): CACI_RS27870 (WP_015794217.1, 426 aa), CACI_RS37995 (WP_015796237.1, 445 aa), CACI_RS41595 (WP_041540772.1, 387 aa)
  a ubiquinone + NADH + 5 H(+)(in) = a ubiquinol + NAD(+) + 4 H(+)(out)
- NuoK, NADH:ubiquinone oxidoreductase subunit 11 or 4L (chain K) (COG0713; EC 7.1.1.2): CACI_RS37960 (WP_015796230.1, 99 aa)
  a ubiquinone + NADH + 5 H(+)(in) = a ubiquinol + NAD(+) + 4 H(+)(out)
- NuoA, NADH:ubiquinone oxidoreductase subunit 3 (chain A) (COG0838; EC 7.1.1.2): CACI_RS04170 (WP_012785073.1, 142 aa), CACI_RS38010 (WP_015796240.1, 119 aa)
  a ubiquinone + NADH + 5 H(+)(in) = a ubiquinol + NAD(+) + 4 H(+)(out)
- NuoJ, NADH:ubiquinone oxidoreductase subunit 6 (chain J) (COG0839; EC 7.1.1.2): CACI_RS04195 (WP_012785078.1, 195 aa), CACI_RS37965 (WP_015796231.1, 287 aa)
  a ubiquinone + NADH + 5 H(+)(in) = a ubiquinol + NAD(+) + 4 H(+)(out)
- NuoC, NADH:ubiquinone oxidoreductase 27 kD subunit (chain C) (COG0852; EC 7.1.1.2): CACI_RS04180 (WP_012785075.1, 213 aa), CACI_RS38000 (WP_015796238.1, 235 aa)
  a ubiquinone + NADH + 5 H(+)(in) = a ubiquinol + NAD(+) + 4 H(+)(out)
- NuoH, NADH:ubiquinone oxidoreductase subunit 1 (chain H) (COG1005; EC 7.1.1.2): CACI_RS04185 (WP_012785076.1, 322 aa), CACI_RS37975 (WP_015796233.1, 472 aa)
  a ubiquinone + NADH + 5 H(+)(in) = a ubiquinol + NAD(+) + 4 H(+)(out)
- NuoN, NADH:ubiquinone oxidoreductase subunit 2 (chain N) (COG1007; EC 7.1.1.2): CACI_RS04215 (WP_012785082.1, 502 aa), CACI_RS37945 (WP_015796227.1, 557 aa)
  a ubiquinone + NADH + 5 H(+)(in) = a ubiquinol + NAD(+) + 4 H(+)(out)
- NuoM, NADH:ubiquinone oxidoreductase subunit 4 (chain M) (COG1008; EC 7.1.1.2): CACI_RS04210 (WP_012785081.1, 504 aa), CACI_RS37950 (WP_015796228.1, 526 aa)
  a ubiquinone + NADH + 5 H(+)(in) = a ubiquinol + NAD(+) + 4 H(+)(out)
- NuoL, Membrane H+-translocase/NADH:ubiquinone oxidoreductase subunit 5 (chain L)/Multisubunit Na+/H+ antiporter, MnhA subunit (COG1009; EC 7.1.1.2): CACI_RS04205 (WP_012785080.1, 729 aa), CACI_RS37955 (WP_015796229.1, 638 aa)
  a ubiquinone + NADH + 5 H(+)(in) = a ubiquinol + NAD(+) + 4 H(+)(out)
- NuoG, NADH dehydrogenase/NADH:ubiquinone oxidoreductase 75 kD subunit (chain G) (COG1034; EC 7.1.1.2): CACI_RS37980 (WP_015796234.1, 839 aa)
  a ubiquinone + NADH + 5 H(+)(in) = a ubiquinol + NAD(+) + 4 H(+)(out)
- NuoI, Formate hydrogenlyase subunit 6/NADH:ubiquinone oxidoreductase 23 kD subunit (chain I) (COG1143; EC 7.1.1.2): CACI_RS37970 (WP_015796232.1, 203 aa), CACI_RS52030 (WP_012785077.1, 531 aa)
  a ubiquinone + NADH + 5 H(+)(in) = a ubiquinol + NAD(+) + 4 H(+)(out)
- NuoF, NADH:ubiquinone oxidoreductase, NADH-binding 51 kD subunit (chain F) (COG1894; EC 7.1.1.2): CACI_RS36775 (WP_015795995.1, 418 aa), CACI_RS37985 (WP_015796235.1, 441 aa)
  a ubiquinone + NADH + 5 H(+)(in) = a ubiquinol + NAD(+) + 4 H(+)(out)
- NuoE, NADH:ubiquinone oxidoreductase 24 kD subunit (chain E) (COG1905; EC 7.1.1.2): CACI_RS37990 (WP_015796236.1, 228 aa)
  a ubiquinone + NADH + 5 H(+)(in) = a ubiquinol + NAD(+) + 4 H(+)(out)
Not found in this genome: NDUFA12 (COG3761)
